Coenzyme A biosynthesis in Marinobacter nauticus VT8

Class: Cofactor biosynthesis. Proteins placed by automatic annotation (unreviewed entries).

Sub-pathway: CoA from (R)-pantothenate
Step 3 of 5: phosphopantothenoylcysteine decarboxylase (EC 4.1.1.36); phosphopantothenate--cysteine ligase (CTP) (EC 6.3.2.5). Genes: coaBC (Maqu_3563, A1U6L3)
  N-[(R)-4-phosphopantothenoyl]-L-cysteine + H(+) = (R)-4'-phosphopantetheine + CO2 [RHEA:16793]
  (R)-4'-phosphopantothenate + L-cysteine + CTP = N-[(R)-4-phosphopantothenoyl]-L-cysteine + CMP + diphosphate + H(+) [RHEA:19397]
Step 5 of 5: dephospho-CoA kinase (EC 2.7.1.24). Genes: coaE (Maqu_2684, A1U440)
  3'-dephospho-CoA + ATP = ADP + CoA + H(+) [RHEA:18245]
